Organism: Anatilimnocola aggregata. Proteins placed by automatic annotation (unreviewed entries).

Sub-pathway: iminoaspartate from L-aspartate (oxidase route)
Step 1 of 1: L-aspartate oxidase (EC 1.4.3.16). Genes: nadB (ETAA8_38230, A0A517YES7)
  L-aspartate + O2 = iminosuccinate + H2O2 [RHEA:25876]

Sub-pathway: quinolinate from iminoaspartate
Step 1 of 1: quinolinate synthase (EC 2.5.1.72). Genes: nadA (ETAA8_53360, A0A517YJ20)
  iminosuccinate + dihydroxyacetone phosphate = quinolinate + phosphate + 2 H2O + H(+) [RHEA:25888]

Sub-pathway: nicotinate D-ribonucleotide from quinolinate
Step 1 of 1: nicotinate-nucleotide diphosphorylase (carboxylating) (EC 2.4.2.19). Genes: nadC (ETAA8_04180, A0A517Y5F0)
  nicotinate beta-D-ribonucleotide + CO2 + diphosphate = quinolinate + 5-phospho-alpha-D-ribose 1-diphosphate + 2 H(+) [RHEA:12733]

Sub-pathway: deamido-NAD(+) from nicotinate D-ribonucleotide
Step 1 of 1: nicotinate-nucleotide adenylyltransferase (EC 2.7.7.18). Genes: nadD (ETAA8_30790, A0A517YCM0)
  nicotinate beta-D-ribonucleotide + ATP + H(+) = deamido-NAD(+) + diphosphate [RHEA:22860]

Sub-pathway: NAD(+) from deamido-NAD(+) (L-Gln route)
Step 1 of 1: NAD(+) synthase (glutamine-hydrolyzing) (EC 6.3.5.1). Genes: nadE (ETAA8_49380, A0A517YHW5)
  deamido-NAD(+) + L-glutamine + ATP + H2O = L-glutamate + AMP + diphosphate + NAD(+) + H(+) [RHEA:24384]

Pathway: NAD(+) biosynthesis (cofactor biosynthesis) in Anatilimnocola aggregata.
